UDP-α-D-galactose biosynthesis

Organism: Brassica rapa FPsc
Source: Brapa_FPscCyc table of 20180702 (computationally predicted pathway/genome database)

Identifier: PWY-7344
Synonyms: UDP-D-galactose biosynthesis
Pathway class: UDP-sugar Biosynthesis
Linked pathways: UDP-α-D-glucose -> UDP-α-D-glucose biosynthesis I
Evidence in the reference record: experimental

Summary (from the reference record of this pathway):
UDP-α-D-galactose is the activated form of D-galactopyranose. While it is often produced as an intermediate of galactose catabolism (see D-galactose degradation I (Leloir pathway)), this nucleotide sugar is also involved in the production of many types of polysaccharides, glycans, and glycoconjugates in both prokaryotes and eukaryotes. In prokaryotes, UDP-α-D-galactose is a common precursor for O-antigens and S-layer polysaccharides (see superpathway of UDP-glucose-derived O-antigen building blocks biosynthesis), protein glycosylation (see for example protein O-glycosylation (bacterial)) and cell wall polymers (see mycolyl-arabinogalactan-peptidoglycan complex biosynthesis). A few examples for eukaryotic polysaccharides whose biosynthesis requires UDP-α-D-galactose include xyloglucans (xyloglucan biosynthesis), glycolipids (galactolipid biosynthesis I), glycosaminoglycans (glycosaminoglycan-protein linkage region biosynthesis), glycoalkaloids (α-solanine/α-chaconine biosynthesis), fagopyritols (A series fagopyritols biosynthesis) and saponins (soybean saponin I biosynthesis).

Reactions in order:
1. UDP-α-D-glucose <=> UDP-α-D-galactose (EC 5.1.3.2; UDPGLUCEPIM-RXN)
   enzyme: UDP-glucose 4-epimerase, encoded by Brara.A03648, Brara.C03160, Brara.E03270, Brara.F00834, Brara.H02639, Brara.I01218, Brara.I01322, Brara.I02547, Brara.K00729, Brara.K00929, Brara.K01114, Brara.K01170

Genes (12): Brara.A03648, Brara.C03160, Brara.E03270, Brara.F00834, Brara.H02639, Brara.I01218, Brara.I01322, Brara.I02547, Brara.K00729, Brara.K00929, Brara.K01114, Brara.K01170
